Organism: Spirodela polyrhiza
Source: MapMan bin assignment (PLAZA 5.0)

Genes assigned to this bin (1):
- Spipo5G0071700

MapMan bin: RNA processing > organelle machinery > pre-mRNA splicing > mitochondrial RNA splicing > group-II intron splicing > splicing factor (MISF26)
Identifier: 16.11.4.2.1.10
Parent bin: RNA processing > organelle machinery > pre-mRNA splicing > mitochondrial RNA splicing > group-II intron splicing
